Phospholipid metabolism in Aphanomyces invadans

Class: Lipid metabolism. Proteins placed by automatic annotation (unreviewed entries).

Other members. Genes: DYB32_002265 (A0A3R6W1B9), DYB32_002727 (A0A418B2D7)
